Clusters of the STRING functional association network
Organism: Vigna angularis

Flavonoid biosynthesis: A0A0L9TIG9, A0A0L9TLX1, A0A0L9TM04, A0A0L9TNR3, A0A0L9TSN9, A0A0L9TVQ5, A0A0L9UC03, A0A0L9UDN5, A0A0L9UQ82, A0A0L9V0M1, A0A0L9V1Z5, A0A0L9VB01, A0A0L9VMX2
Mixed, incl. Flavonol synthase activity, and Flavanone 4-reductase activity: A0A0L9TSN9, A0A0L9TVQ5, A0A0L9UC03, A0A0L9UQ82, A0A0L9V0M1, A0A0L9V1Z5, A0A0L9VB01, A0A0L9VMX2
Isoflavonoid biosynthesis, and Chalcone isomerase activity: A0A0L9TIG9, A0A0L9TLX1, A0A0L9TM04, A0A0L9TNR3, A0A0L9UDN5
Mixed, incl. Flavanone 4-reductase activity, and Anthocyanidin reductase activity: A0A0L9TYQ6, A0A0L9UN68, A0A0L9V327, A0A0L9VD37, A0A0L9VIL6
Secretory peroxidase, and Berberine/berberine-like: A0A0L9T5K2, A0A0L9T5N8, A0A0L9T6B8, A0A0L9T700, A0A0L9T8A2, A0A0L9TBK0, A0A0L9TDJ9, A0A0L9TEW0, A0A0L9TFA3, A0A0L9TMY5, A0A0L9TPB3, A0A0L9TSH3, A0A0L9TUN3, A0A0L9TYY6, A0A0L9TZB8, A0A0L9TZC2, A0A0L9U6J4, A0A0L9U730, A0A0L9UA19, A0A0L9UB83, A0A0L9UBC0, A0A0L9UE07, A0A0L9UGS3, A0A0L9UK92, A0A0L9UMH5, A0A0L9UQJ9, A0A0L9UQS1, A0A0L9URA5, A0A0L9UTC0, A0A0L9UUB2, A0A0L9UVR0, A0A0L9UWF0, A0A0L9UWS6, A0A0L9V0W5, A0A0L9V1A7, A0A0L9V543, A0A0L9V5T2, A0A0L9VC90, A0A0L9VDJ8, A0A0L9VDP0, A0A0L9VDU1, A0A0L9VDW9, A0A0L9VE19, A0A0L9VE24, A0A0L9VG10, A0A0L9VG24, A0A0L9VG37, A0A0L9VGG0, A0A0L9VJ36, A0A0L9VPH6, A0A0L9VQI8, A0A0L9VR28, A0A0L9VS29, A0A0L9VSF1, Peroxidase
Secretory peroxidase, and Berberine/berberine-like: A0A0L9T5K2, A0A0L9T5N8, A0A0L9T6B8, A0A0L9T700, A0A0L9T8A2, A0A0L9TBK0, A0A0L9TEW0, A0A0L9TMY5, A0A0L9TPB3, A0A0L9TSH3, A0A0L9TYY6, A0A0L9TZB8, A0A0L9TZC2, A0A0L9U6J4, A0A0L9U730, A0A0L9UA19, A0A0L9UB83, A0A0L9UBC0, A0A0L9UE07, A0A0L9UGS3, A0A0L9UK92, A0A0L9UQJ9, A0A0L9UQS1, A0A0L9URA5, A0A0L9UTC0, A0A0L9UUB2, A0A0L9UVR0, A0A0L9UWF0, A0A0L9UWS6, A0A0L9V1A7, A0A0L9V543, A0A0L9V5T2, A0A0L9VC90, A0A0L9VDJ8, A0A0L9VDP0, A0A0L9VDU1, A0A0L9VDW9, A0A0L9VE19, A0A0L9VE24, A0A0L9VG10, A0A0L9VG24, A0A0L9VG37, A0A0L9VGG0, A0A0L9VPH6, A0A0L9VQI8, A0A0L9VR28, A0A0L9VS29, A0A0L9VSF1, Peroxidase
Peroxidase, active site, and Berberine/berberine-like: A0A0L9T5K2, A0A0L9T5N8, A0A0L9T6B8, A0A0L9T700, A0A0L9T8A2, A0A0L9TBK0, A0A0L9TEW0, A0A0L9TMY5, A0A0L9TPB3, A0A0L9TSH3, A0A0L9TYY6, A0A0L9TZB8, A0A0L9TZC2, A0A0L9U6J4, A0A0L9U730, A0A0L9UB83, A0A0L9UE07, A0A0L9UGS3, A0A0L9UK92, A0A0L9UQJ9, A0A0L9UQS1, A0A0L9URA5, A0A0L9UTC0, A0A0L9UUB2, A0A0L9UVR0, A0A0L9UWF0, A0A0L9UWS6, A0A0L9V543, A0A0L9VC90, A0A0L9VDJ8, A0A0L9VDP0, A0A0L9VDU1, A0A0L9VDW9, A0A0L9VE19, A0A0L9VE24, A0A0L9VG10, A0A0L9VG24, A0A0L9VG37, A0A0L9VGG0, A0A0L9VQI8, A0A0L9VR28, A0A0L9VS29, A0A0L9VSF1, Peroxidase
Peroxidase, active site, and Berberine/berberine-like: A0A0L9T5K2, A0A0L9T5N8, A0A0L9T6B8, A0A0L9T700, A0A0L9T8A2, A0A0L9TBK0, A0A0L9TEW0, A0A0L9TMY5, A0A0L9TPB3, A0A0L9TSH3, A0A0L9TYY6, A0A0L9TZB8, A0A0L9TZC2, A0A0L9U6J4, A0A0L9U730, A0A0L9UB83, A0A0L9UE07, A0A0L9UK92, A0A0L9UQJ9, A0A0L9UQS1, A0A0L9URA5, A0A0L9UTC0, A0A0L9UUB2, A0A0L9UWF0, A0A0L9UWS6, A0A0L9V543, A0A0L9VC90, A0A0L9VDJ8, A0A0L9VDP0, A0A0L9VDU1, A0A0L9VDW9, A0A0L9VG10, A0A0L9VG24, A0A0L9VG37, A0A0L9VGG0, A0A0L9VQI8, A0A0L9VR28, A0A0L9VS29, Peroxidase
Peroxidase, active site, and Berberine/berberine-like: A0A0L9T5K2, A0A0L9T5N8, A0A0L9T6B8, A0A0L9T700, A0A0L9T8A2, A0A0L9TBK0, A0A0L9TEW0, A0A0L9TMY5, A0A0L9TPB3, A0A0L9TSH3, A0A0L9TYY6, A0A0L9TZB8, A0A0L9TZC2, A0A0L9U6J4, A0A0L9U730, A0A0L9UE07, A0A0L9UK92, A0A0L9UQJ9, A0A0L9UQS1, A0A0L9URA5, A0A0L9UTC0, A0A0L9UUB2, A0A0L9V543, A0A0L9VC90, A0A0L9VDJ8, A0A0L9VDP0, A0A0L9VDW9, A0A0L9VG10, A0A0L9VG24, A0A0L9VG37, A0A0L9VGG0, A0A0L9VQI8, A0A0L9VR28, Peroxidase
Peroxidase, active site, and Berberine/berberine-like: A0A0L9T5K2, A0A0L9T5N8, A0A0L9T6B8, A0A0L9T700, A0A0L9T8A2, A0A0L9TBK0, A0A0L9TEW0, A0A0L9TMY5, A0A0L9TPB3, A0A0L9TSH3, A0A0L9TYY6, A0A0L9TZB8, A0A0L9TZC2, A0A0L9U6J4, A0A0L9UE07, A0A0L9UQJ9, A0A0L9UQS1, A0A0L9URA5, A0A0L9UTC0, A0A0L9UUB2, A0A0L9VC90, A0A0L9VDJ8, A0A0L9VDW9, A0A0L9VG10, A0A0L9VG24, A0A0L9VG37, A0A0L9VQI8, A0A0L9VR28, Peroxidase
Berberine/berberine-like, and Peroxidase, active site: A0A0L9T5K2, A0A0L9T5N8, A0A0L9T6B8, A0A0L9T700, A0A0L9T8A2, A0A0L9TBK0, A0A0L9TEW0, A0A0L9TMY5, A0A0L9TPB3, A0A0L9TSH3, A0A0L9TYY6, A0A0L9TZB8, A0A0L9TZC2, A0A0L9UE07, A0A0L9UQJ9, A0A0L9URA5, A0A0L9UTC0, A0A0L9UUB2, A0A0L9VC90, A0A0L9VDJ8, A0A0L9VDW9, A0A0L9VQI8, A0A0L9VR28, Peroxidase
Peroxidase, active site, and Berberine/berberine-like: A0A0L9T5K2, A0A0L9T5N8, A0A0L9T700, A0A0L9TEW0, A0A0L9TMY5, A0A0L9TPB3, A0A0L9TSH3, A0A0L9TYY6, A0A0L9TZB8, A0A0L9TZC2, A0A0L9UE07, A0A0L9UQJ9, A0A0L9URA5, A0A0L9VDJ8, A0A0L9VDW9, A0A0L9VQI8, A0A0L9VR28, Peroxidase
Peroxidase, active site, and Berberine/berberine-like: A0A0L9T5K2, A0A0L9TMY5, A0A0L9TPB3, A0A0L9TYY6, A0A0L9TZB8, A0A0L9TZC2, A0A0L9UQJ9, A0A0L9VDJ8, A0A0L9VDW9, A0A0L9VQI8, A0A0L9VR28, Peroxidase
Phenylpropanoid biosynthesis: A0A0L9TYY6, A0A0L9TZC2, A0A0L9UQJ9, A0A0L9VQI8, A0A0L9VR28, Peroxidase
Mixed, incl. Positive regulation of secondary metabolite biosynthetic process, and Catalytic domain of ctd-like phosphatases: A0A0L9THS9, A0A0L9TWV1, A0A0L9U2X1, A0A0L9UEB3, A0A0L9UVQ6, A0A0L9VNA1
Dimerisation domain: A0A0L9TZ03, A0A0L9TZ37, A0A0L9TZD0, A0A0L9UIG2, A0A0L9UIN8, A0A0L9UWU2, A0A0L9UX92, A0A0L9UXC5, A0A0L9UXD1, A0A0L9V556, A0A0L9V662, A0A0L9VQ71
Dimerisation domain: A0A0L9UIG2, A0A0L9UIN8, A0A0L9UWU2, A0A0L9UXD1, A0A0L9V662, A0A0L9VQ71
Mixed, incl. Proanthocyanidin biosynthetic process, and Epidermal cell fate specification: A0A0L9T950, A0A0L9TG58, A0A0L9THL6, A0A0L9TQV0, A0A0L9TWZ8, A0A0L9TXV1, A0A0L9U222, A0A0L9U848, A0A0L9UEI5, A0A0L9UNS9, A0A0L9UVJ8, A0A0L9UYN0, A0A0L9UZR9, A0A0L9V094, A0A0L9VAW8, A0A0L9VNI6, A0A0L9VQT8
Mixed, incl. Proanthocyanidin biosynthetic process, and Epidermal cell fate specification: A0A0L9TG58, A0A0L9THL6, A0A0L9TWZ8, A0A0L9U222, A0A0L9U848, A0A0L9UEI5, A0A0L9UVJ8, A0A0L9UYN0, A0A0L9UZR9, A0A0L9VAW8, A0A0L9VNI6, A0A0L9VQT8
Epidermal cell fate specification, and Positive regulation of anthocyanin metabolic process: A0A0L9THL6, A0A0L9TWZ8, A0A0L9U222, A0A0L9U848, A0A0L9UEI5, A0A0L9UYN0, A0A0L9VQT8
DNA2/NAM7 helicase-like, C-terminal, and GAT domain: A0A0L9TB91, A0A0L9TJ16, A0A0L9TTD6, A0A0L9TYR9, A0A0L9U3Q5, A0A0L9U643, A0A0L9U7J5, A0A0L9UH24, A0A0L9UH62, A0A0L9UP77, A0A0L9UWK2, A0A0L9UX11, A0A0L9V6Y1, A0A0L9VCJ8
Domain of unknown function DUF6469, and RNA recognition motif. (a.k.a. RRM, RBD, or RNP domain): A0A0L9U643, A0A0L9UH62, A0A0L9UWK2, A0A0L9V6Y1, A0A0L9VCJ8
5-3 DNA helicase activity, and VHS domain: A0A0L9TJ16, A0A0L9TTD6, A0A0L9TYR9, A0A0L9U7J5, A0A0L9UH24
NADP-dependent oxidoreductase domain superfamily, and Acyl chain remodeling of DAG and TAG: A0A0L9T3T7, A0A0L9T987, A0A0L9TBB5, A0A0L9TEI4, A0A0L9TFV9, A0A0L9TK06, A0A0L9TKH0, A0A0L9TTK7, A0A0L9TVK7, A0A0L9TZU2, A0A0L9U1S8, A0A0L9U1S9, A0A0L9U496, A0A0L9U5M8, A0A0L9UAQ0, A0A0L9UAV5, A0A0L9UBJ1, A0A0L9UC02, A0A0L9UKB0, A0A0L9ULB4, A0A0L9UN17, A0A0L9USL5, A0A0L9UT06, A0A0L9UTE7, A0A0L9UXR3, A0A0L9V1T2, A0A0L9V3B2, A0A0L9V764, A0A0L9V7K6, A0A0L9V8N9, A0A0L9V924, A0A0L9VAQ6, A0A0L9VED3, A0A0L9VH00, A0A0L9VHJ8, A0A0L9VHL5, A0A0L9VI15, A0A0L9VJD2, A0A0L9VKN9, A0A0L9VKQ1, A0A0L9VKS6, A0A0L9VLN3, A0A0L9VNZ0, A0A0L9VPB6, A0A0L9VQG2, A0A0L9VS16, A0A0L9VSZ0, A0A0L9VT07, A0A0L9VTW4, A0A0L9VTW9, A0A0L9VUS3
NADP-dependent oxidoreductase domain superfamily, and NHL repeat: A0A0L9T987, A0A0L9TK06, A0A0L9TTK7, A0A0L9TVK7, A0A0L9TZU2, A0A0L9U1S8, A0A0L9U1S9, A0A0L9UAQ0, A0A0L9UAV5, A0A0L9UBJ1, A0A0L9UC02, A0A0L9UKB0, A0A0L9UN17, A0A0L9USL5, A0A0L9UT06, A0A0L9UXR3, A0A0L9V1T2, A0A0L9V3B2, A0A0L9V764, A0A0L9V7K6, A0A0L9V8N9, A0A0L9V924, A0A0L9VAQ6, A0A0L9VHJ8, A0A0L9VHL5, A0A0L9VI15, A0A0L9VKN9, A0A0L9VKQ1, A0A0L9VKS6, A0A0L9VLN3, A0A0L9VNZ0, A0A0L9VPB6, A0A0L9VTW4, A0A0L9VTW9, A0A0L9VUS3
NADP-dependent oxidoreductase domain superfamily: A0A0L9TK06, A0A0L9TTK7, A0A0L9TZU2, A0A0L9U1S8, A0A0L9UAQ0, A0A0L9UAV5, A0A0L9UBJ1, A0A0L9UC02, A0A0L9UN17, A0A0L9USL5, A0A0L9UT06, A0A0L9UXR3, A0A0L9V1T2, A0A0L9V7K6, A0A0L9V8N9, A0A0L9VAQ6, A0A0L9VHJ8, A0A0L9VHL5, A0A0L9VI15, A0A0L9VKN9, A0A0L9VKQ1, A0A0L9VKS6, A0A0L9VLN3, A0A0L9VPB6
NADP-dependent oxidoreductase domain superfamily: A0A0L9TTK7, A0A0L9TZU2, A0A0L9U1S8, A0A0L9UAQ0, A0A0L9UAV5, A0A0L9UC02, A0A0L9UN17, A0A0L9USL5, A0A0L9UT06, A0A0L9V7K6, A0A0L9V8N9, A0A0L9VAQ6, A0A0L9VHJ8, A0A0L9VHL5, A0A0L9VI15, A0A0L9VKS6, A0A0L9VLN3
NADP-dependent oxidoreductase domain superfamily: A0A0L9TTK7, A0A0L9UAQ0, A0A0L9UN17, A0A0L9USL5, A0A0L9UT06, A0A0L9V7K6, A0A0L9V8N9, A0A0L9VAQ6, A0A0L9VHJ8, A0A0L9VHL5, A0A0L9VI15, A0A0L9VLN3
Siderophore metabolic process, and NADP-dependent oxidoreductase domain superfamily: A0A0L9TTK7, A0A0L9UN17, A0A0L9UT06, A0A0L9V7K6, A0A0L9V8N9, A0A0L9VHL5
Aldo-keto reductase (NADP) activity: A0A0L9UBJ1, A0A0L9UXR3, A0A0L9V1T2, A0A0L9VKN9, A0A0L9VKQ1
Mixed, incl. NHL repeat, and Oxidoreductase, N-terminal domain: A0A0L9T987, A0A0L9TVK7, A0A0L9U1S9, A0A0L9UKB0, A0A0L9V3B2, A0A0L9V764, A0A0L9V924, A0A0L9VNZ0, A0A0L9VTW4, A0A0L9VTW9, A0A0L9VUS3
NHL repeat, and Oxidoreductase, N-terminal domain: A0A0L9UKB0, A0A0L9V3B2, A0A0L9VNZ0, A0A0L9VTW4, A0A0L9VTW9, A0A0L9VUS3
Lignan metabolic process, and Aldo-keto reductase family 4A/B: A0A0L9T987, A0A0L9TVK7, A0A0L9U1S9, A0A0L9V764, A0A0L9V924
Mixed, incl. Aldo-keto reductase family 4C, and Acyl chain remodeling of DAG and TAG: A0A0L9T3T7, A0A0L9TBB5, A0A0L9TEI4, A0A0L9TFV9, A0A0L9TKH0, A0A0L9U5M8, A0A0L9ULB4, A0A0L9UTE7, A0A0L9VED3, A0A0L9VH00, A0A0L9VJD2, A0A0L9VQG2, A0A0L9VS16, A0A0L9VSZ0, A0A0L9VT07
Alditol biosynthetic process, and Aldo-keto reductase family 4C: A0A0L9TEI4, A0A0L9TFV9, A0A0L9ULB4, A0A0L9UTE7, A0A0L9VJD2
Mixed, incl. Inositol oxygenase, and Mevalonate kinase activity: A0A0L9T3T7, A0A0L9TBB5, A0A0L9U5M8, A0A0L9VED3, A0A0L9VQG2, A0A0L9VS16
Zinc-binding dehydrogenase: A0A0L9U4S3, A0A0L9V8J2, A0A0L9V9J9, A0A0L9VH41, A0A0L9VPK5
Mixed, incl. Glutathione gamma-glutamylcysteinyltransferase activity, and Eukaryotic glutathione synthase, ATP binding domain: A0A0L9TI97, A0A0L9TV86, A0A0L9U4Q5, A0A0L9UF21, A0A0L9V140, A0A0L9V3B3
Mixed, incl. Cell killing, and NADPH binding: A0A0L9TIZ5, A0A0L9UAK1, A0A0L9VDW8, A0A0L9VFZ4, A0A0L9VIQ9
Preribosome, small subunit precursor, and Ribosomal RNA adenine dimethylase: A0A0L9T338, A0A0L9TDN1, A0A0L9TRI3, A0A0L9U334, A0A0L9U9J9, A0A0L9UJL8, A0A0L9UYJ9, A0A0L9V9Y9, A0A0L9VMJ4, A0A0L9VPU8
